MapMan bin: Vesicle trafficking > post-Golgi trafficking > coat protein recruiting > ARF-GTPase activation > class IV ARF-GAP protein
Species: Miscanthus sinensis
Database: MapMan bin assignment (PLAZA 5.0)
Identifier: 22.3.2.3.4
Parent bin: Vesicle trafficking > post-Golgi trafficking > coat protein recruiting > ARF-GTPase activation

Genes assigned to this bin (4):
- Misin01G369500
- Misin05G310100
- Misin02G359900
- Misin06G299800
